Phosphatidylglycerol biosynthesis in Oryzisolibacter propanilivorax

Class: Phospholipid metabolism. Proteins placed by automatic annotation (unreviewed entries).

Sub-pathway: phosphatidylglycerol from CDP-diacylglycerol
Step 2 of 2: phosphatidylglycerophosphatase (EC 3.1.3.27). Genes: SAMN05428957_11410 (A0A1G9VP03)
  a 1,2-diacyl-sn-glycero-3-phospho-(1'-sn-glycero-3'-phosphate) + H2O = a 1,2-diacyl-sn-glycero-3-phospho-(1'-sn-glycerol) + phosphate [RHEA:33751]
